ursolate biosynthesis

Organism: Rosa multiflora
Source: RmultifloraCyc enzyme list, placed on PMN pathways by enzyme name (computationally predicted pathway/genome database)

Identifier: PWY-7068
Pathway class: Triterpenoid Biosynthesis
Linked pathways: α-amyrin -> α-amyrin biosynthesis
Evidence in the reference record: computational

Summary (from the reference record of this pathway):
Ursolate is a pentacyclic triterpenoic acid that occurs naturally in many plants. As many other triterpenoids ursolate (ursolic acid) has been reported to exhibit a variety of pharmacological effects such as antibacterial and cytotoxic activity [PMID 18835348], preventing and treatment of various cancers [PMID 22427843] [PMID 22549898], anti-human immunodeficiency virus (HIV) activities [PMID 19520182] and is considered as potential anti-Alzheimer's disease therapeutic [PMID 22430119]. The cyclization of 2,3-oxidosqualene to form α-amyrin in this pathway is catalyzed by a oxidosqualene cyclase (α-amyrin synthase) (see epoxysqualene biosynthesis). A microsomal cytochrome P450-dependent oxidase (CYP716A12) catalyzes a series of oxidation reactions at C-28 of the α-amyrin backbone which results in the formation of ursolate through the intermediates uvaol and probably ursolic aldehyde. The multifunctional α-amyrin 28-oxidase (CYP716A12) was not only able to carry out the three sequential oxidation steps from α-amyrin towards ursolate but was also found to catalyze the three-step-oxidation of both lupeol to form betulinate (acting as lupeol 28-oxidase, see betulinate biosynthesis) and β-amyrin to biosynthesize oleanolate (acting as β-amyrin 28-oxidase, see oleanolate biosynthesis) [PMID 22039103]. Besides the multifunctional Medicago lupeol 28-oxidase another cytochrome P450-dependent oxidase (CYP716A15) has been identified in Vitis vinifera through coexpression analysis and shown to catalyze the same series of oxidations on C-28 of the α-amyrin core structure to form ursolate [PMID 22039103]. Such multifunctional cytochrome P450's functionalizing substrate backbones with a series of oxidative steps have also been reported in the formation of another triterpenoid, i.e. glycyrrhetinate (see glycyrrhetinate biosynthesis) where β-amyrin 11-oxidase (CYP88D6) and 11-oxo-β-amyrin 30-oxidase (CYP72A154) have been shown to carry out a sequential two (on C-11) and three-step substrate oxidation (on C-30), respectively [PMID 18779566] [PMID 22128119].

Steps:
1. α-amyrin + NADPH + dioxygen + H+ => uvaol + NADP+ + H2O (EC 1.14.13; RXN-13500)
   enzyme: beta-amyrin 28-monooxygenase, encoded by RMU_CO8475133.1_G000001, RMU_SC0005310.1_G000005, RMU_SC0000533.1_G000009, RMU_SC0006151.1_G000001, RMU_SC0006151.1_G000002, RMU_SC0000759.1_G000012, RMU_SC0020285.1_G000001, RMU_SC0000928.1_G000012, RMU_SC0000928.1_G000019, RMU_SC0000999.1_G000011, RMU_SC0000999.1_G000012, RMU_SC0001171.1_G000026, RMU_SC0007192.1_G000013, RMU_SC0007192.1_G000016, RMU_SC0002301.1_G000003, RMU_SC0002579.1_G000003, RMU_SC0002579.1_G000006, RMU_SC0002766.1_G000009, RMU_SC0008633.1_G000002, RMU_SC0002912.1_G000012, RMU_SC0002912.1_G000013, RMU_SC0002912.1_G000023, RMU_SC0002912.1_G000032, RMU_CO8235405.1_G000001, RMU_SC0003822.1_G000014, RMU_SC0004135.1_G000001, RMU_SC0004135.1_G000004, RMU_SC0004135.1_G000006, RMU_SC0004135.1_G000012, RMU_SC0004135.1_G000017, RMU_SC0004135.1_G000020, RMU_SC0004637.1_G000001, RMU_CO8360525.1_G000001, RMU_SSC0000164.1_G000002, RMU_CO8395679.1_G000001, RMU_CO8439995.1_G000001, RMU_SSC0000410.1_G000010, RMU_SSC0000410.1_G000014
2. uvaol + NADPH + dioxygen + H+ => ursolic aldehyde + NADP+ + 2 H2O (EC 1.14.19; RXN-13501)
   enzyme: beta-amyrin 28-monooxygenase, encoded by RMU_CO8475133.1_G000001, RMU_SC0005310.1_G000005, RMU_SC0000533.1_G000009, RMU_SC0006151.1_G000001, RMU_SC0006151.1_G000002, RMU_SC0000759.1_G000012, RMU_SC0020285.1_G000001, RMU_SC0000928.1_G000012, RMU_SC0000928.1_G000019, RMU_SC0000999.1_G000011, RMU_SC0000999.1_G000012, RMU_SC0001171.1_G000026, RMU_SC0007192.1_G000013, RMU_SC0007192.1_G000016, RMU_SC0002301.1_G000003, RMU_SC0002579.1_G000003, RMU_SC0002579.1_G000006, RMU_SC0002766.1_G000009, RMU_SC0008633.1_G000002, RMU_SC0002912.1_G000012, RMU_SC0002912.1_G000013, RMU_SC0002912.1_G000023, RMU_SC0002912.1_G000032, RMU_CO8235405.1_G000001, RMU_SC0003822.1_G000014, RMU_SC0004135.1_G000001, RMU_SC0004135.1_G000004, RMU_SC0004135.1_G000006, RMU_SC0004135.1_G000012, RMU_SC0004135.1_G000017, RMU_SC0004135.1_G000020, RMU_SC0004637.1_G000001, RMU_CO8360525.1_G000001, RMU_SSC0000164.1_G000002, RMU_CO8395679.1_G000001, RMU_CO8439995.1_G000001, RMU_SSC0000410.1_G000010, RMU_SSC0000410.1_G000014
3. ursolic aldehyde + NADPH + dioxygen + H+ => ursolate + NADP+ + H2O (EC 1.14.13; RXN-13502)
   enzyme: beta-amyrin 28-monooxygenase, encoded by RMU_CO8475133.1_G000001, RMU_SC0005310.1_G000005, RMU_SC0000533.1_G000009, RMU_SC0006151.1_G000001, RMU_SC0006151.1_G000002, RMU_SC0000759.1_G000012, RMU_SC0020285.1_G000001, RMU_SC0000928.1_G000012, RMU_SC0000928.1_G000019, RMU_SC0000999.1_G000011, RMU_SC0000999.1_G000012, RMU_SC0001171.1_G000026, RMU_SC0007192.1_G000013, RMU_SC0007192.1_G000016, RMU_SC0002301.1_G000003, RMU_SC0002579.1_G000003, RMU_SC0002579.1_G000006, RMU_SC0002766.1_G000009, RMU_SC0008633.1_G000002, RMU_SC0002912.1_G000012, RMU_SC0002912.1_G000013, RMU_SC0002912.1_G000023, RMU_SC0002912.1_G000032, RMU_CO8235405.1_G000001, RMU_SC0003822.1_G000014, RMU_SC0004135.1_G000001, RMU_SC0004135.1_G000004, RMU_SC0004135.1_G000006, RMU_SC0004135.1_G000012, RMU_SC0004135.1_G000017, RMU_SC0004135.1_G000020, RMU_SC0004637.1_G000001, RMU_CO8360525.1_G000001, RMU_SSC0000164.1_G000002, RMU_CO8395679.1_G000001, RMU_CO8439995.1_G000001, RMU_SSC0000410.1_G000010, RMU_SSC0000410.1_G000014

Genes (38): RMU_CO8475133.1_G000001, RMU_SC0005310.1_G000005, RMU_SC0000533.1_G000009, RMU_SC0006151.1_G000001, RMU_SC0006151.1_G000002, RMU_SC0000759.1_G000012, RMU_SC0020285.1_G000001, RMU_SC0000928.1_G000012, RMU_SC0000928.1_G000019, RMU_SC0000999.1_G000011, RMU_SC0000999.1_G000012, RMU_SC0001171.1_G000026, RMU_SC0007192.1_G000013, RMU_SC0007192.1_G000016, RMU_SC0002301.1_G000003, RMU_SC0002579.1_G000003, RMU_SC0002579.1_G000006, RMU_SC0002766.1_G000009, RMU_SC0008633.1_G000002, RMU_SC0002912.1_G000012, RMU_SC0002912.1_G000013, RMU_SC0002912.1_G000023, RMU_SC0002912.1_G000032, RMU_CO8235405.1_G000001, RMU_SC0003822.1_G000014, RMU_SC0004135.1_G000001, RMU_SC0004135.1_G000004, RMU_SC0004135.1_G000006, RMU_SC0004135.1_G000012, RMU_SC0004135.1_G000017, RMU_SC0004135.1_G000020, RMU_SC0004637.1_G000001, RMU_CO8360525.1_G000001, RMU_SSC0000164.1_G000002, RMU_CO8395679.1_G000001, RMU_CO8439995.1_G000001, RMU_SSC0000410.1_G000010, RMU_SSC0000410.1_G000014
